Upstream protein: Tfap2c
Organism: Rattus norvegicus (translated from human by orthology)
Modification: phosphorylation
Evidence: text mining, prediction, high-throughput screens or automatic expansion of pathway diagrams; not curated as such by hand; the effect may be indirect

Proteins and sites reported downstream:
1. Pak1: Ser144 [RLIMS-P; PMID 27885255]